Oxidative phosphorylation in Drosophila albomicans

Class: Energy metabolism. Proteins placed by automatic annotation (unreviewed entries).

Member: cytochrome-c oxidase (EC 7.1.1.9). Genes: cox1 (Q6GVL1), COI (A0A0H3ZFM7)
  4 Fe(II)-[cytochrome c] + O2 + 8 H(+)(in) = 4 Fe(III)-[cytochrome c] + 2 H2O + 4 H(+)(out) [RHEA:11436]
Other members. Genes: LOC117563393 (A0A6P8W1W4), LOC117570130 (A0A6P8WUW2), LOC117569602 (A0A6P8WYQ6), LOC117571461 (A0A6P8XBM1), LOC117575815 (A0A6P8XI11), LOC117570131 (A0A6P8YLP4)
